Phosphotransferase system (PTS) - Desulfolutivibrio sulfodismutans
KEGG pathway dsd02060
Organism: Desulfolutivibrio sulfodismutans (Prokaryotes > Bacteria > Thermodesulfobacteriota > Desulfolutivibrio)
Projected from a reference pathway through KEGG orthologs, so not all of it need apply to this organism.
Class: Environmental Information Processing > Membrane transport

The phosphoenolpyruvate (PEP)-dependent phosphotransferase system (PTS) is a major mechanism used by bacteria for uptake of carbohydrates, particularly hexoses, hexitols, and disaccharides, where the source of energy is from PEP. The PTS consists of two general components, enzyme I (EI) and histidine phosphocarrier protein (HPr), and of membrane-bound sugar specific permeases (enzymes II). Each enzyme II (EII) complex consists of one or two hydrophobic integral membrane domains (domains C and D) and two hydrophilic domains (domains A and B). EII complexes may exist as distinct proteins or as a single multidomain protein. The PTS catalyzes the uptake of carbohydrates and their conversion into their respective phosphoesters during transport. There are four successive phosphoryl transfers in the PTS. Initial autophosphorylation of EI, using PEP as a substrate, is followed by transfer of the phosphoryl group from EI to HPr. EIIA catalyzes the self-phosphoryl transfer from HPr after which the phosphoryl group is transferred to histidine or cysteine residues of EIIB. The sugar is transported through the membrane-bound EIIC and is phosphorylated by the appropriate sugar-specific EIIB.

## Interactions and regulation (reference wiring, genes placed by orthology)
- Key: -> activation, -| inhibition, => induced expression, =| repressed expression, --- binding, -+- dissociation, ..> indirect effect, -/- lost interaction, ... state change.
- ptsP -> GD606_14280 [ptsH] (phosphorylation)
- GD606_14280 [ptsH] -> GD606_03405 [manXa]; GD606_14285 [gfrD] (phosphorylation)
- GD606_03405 [manXa] is linked to D-Mannose 6-phosphate (relation type not given)
- GD606_14285 [gfrD] is linked to Fructoselysine 6-phosphate/Glucoselysine-6-phosphate (relation type not given)
- D-Mannose is linked to GD606_03405 [manXa] (relation type not given)
- Fructoselysine/Glucoselysine is linked to GD606_14285 [gfrD] (relation type not given)
- Nitrogen is linked to GD606_03395 [ptsN] (relation type not given)

## Genes
- ptsP (GD606_14275): phosphoenolpyruvate--protein phosphotransferase [K08483; EC 2.7.3.9]
- GD606_14280: HPr family phosphocarrier protein [K02784]
- GD606_03405: PTS sugar transporter subunit IIA [K02793; EC 2.7.1.191]
- GD606_14285: PTS cellobiose transporter subunit IIA [K19509]
- GD606_03395: PTS sugar transporter subunit IIA [K02806; EC 2.7.1.-]
